Organism: Lacticaseibacillus nasuensis JCM 17158. Proteins placed by automatic annotation (unreviewed entries).

Sub-pathway: S-adenosyl-L-methionine from L-methionine
Step 1 of 1: methionine adenosyltransferase (EC 2.5.1.6). Genes: metK (FD02_GL001639, A0A0R1JXS6)
  L-methionine + ATP + H2O = S-adenosyl-L-methionine + phosphate + diphosphate [RHEA:21080]

Pathway: S-adenosyl-L-methionine biosynthesis (amino-acid biosynthesis) in Lacticaseibacillus nasuensis JCM 17158.
